MapMan bin: Protein biosynthesis > cytosolic ribosome > small subunit (SSU) > SSU proteome > RPS3 component
Species: Chondrus crispus
Database: MapMan bin assignment (Mercator4 X4, Ensembl Plants 39)
Identifier: 17.1.2.1.3
Parent bin: Protein biosynthesis > cytosolic ribosome > small subunit (SSU) > SSU proteome

Genes assigned to this bin (1):
- CHC_T00005966001 (hypothetical protein)
